Biotin biosynthesis in Nannocystis exedens

Class: Cofactor biosynthesis. Proteins placed by automatic annotation (unreviewed entries).

Sub-pathway: 7,8-diaminononanoate from 8-amino-7-oxononanoate (SAM route)
Step 1 of 1: adenosylmethionine--8-amino-7-oxononanoate transaminase (EC 2.6.1.62). Genes: bioA (SAMN02745121_02167, A0A1I1W8R9)
  (8S)-8-amino-7-oxononanoate + S-adenosyl-L-methionine = S-adenosyl-4-methylsulfanyl-2-oxobutanoate + (7R,8S)-7,8-diammoniononanoate [RHEA:16861]

Sub-pathway: biotin from 7,8-diaminononanoate
Step 1 of 2: dethiobiotin synthase (EC 6.3.3.3). Genes: bioD (SAMN02745121_00941, A0A1I1U392)
  (7R,8S)-7,8-diammoniononanoate + CO2 + ATP = (4R,5S)-dethiobiotin + ADP + phosphate + 3 H(+) [RHEA:15805]
Step 2 of 2: biotin synthase (EC 2.8.1.6). Genes: bioB (SAMN02745121_04630, A0A1I2BE38)
  (4R,5S)-dethiobiotin + (sulfur carrier)-SH + 2 reduced [2Fe-2S]-[ferredoxin] + 2 S-adenosyl-L-methionine = (sulfur carrier)-H + biotin + 2 5'-deoxyadenosine + 2 L-methionine + 2 oxidized [2Fe-2S]-[ferredoxin] [RHEA:22060]
